# Virion - Lassa virus and SFTS virus - Danaus plexippus (monarch butterfly)
KEGG pathway dpl03273
Organism: Danaus plexippus (monarch butterfly) (Eukaryotes > Animals > Insects > Lepidoptera)
Projected from a reference pathway through KEGG orthologs, so not all of it need apply to this organism.
Class: Genetic Information Processing > Information processing in viruses

Genes:
* KGM_207511: Dystroglycan [K06265]
* KGM_215054: myosin heavy chain non-muscle isoform 1 [K10352]
